Glycine, serine, alanine, and threonine metabolism in Francisella tularensis subsp tularensis SCHU S4
Subsystem of EMBL GEMs Francisella tularensis subsp tularensis SCHU S4, a genome-scale metabolic model of Francisella tularensis subsp tularensis SCHU S4. It holds 3 reactions and 2 genes.
The model file names no subsystems; reactions are grouped by the subsystem or pathway that their identifiers have in BiGG, VMH, KEGG or MetaCyc, so a group may be only a fragment of its pathway.

reaction | equation | compartment | EC | gene rule | PMID
GLYATi: Glycine C acetyltransferase  irreversible | L-2-Amino-3-oxobutanoate + CoA => Acetyl-CoA + Glycine | cytosol | 2.3.1.37 | YP_169729.1 | -
THRA2i: L-allo-Threonine Aldolase | L-Allo-threonine => Acetaldehyde + Glycine | cytosol | 4.1.2.5 | YP_170199.1 | -
THRAi: Threonine aldolase | L-Threonine => Acetaldehyde + Glycine | cytosol | 4.1.2.5 | YP_170199.1 | -

Genes: YP_169729.1, YP_170199.1